A KEGG organism pathway
Organism: Comamonas thiooxydans (Prokaryotes > Bacteria > Betaproteobacteria > Comamonas)
Genes are placed on KEGG's reference pathway by orthology. The organism may not use every step.

## Interactions and regulation (reference wiring, genes placed by orthology)
* CtCNB1_0475 [cheA] activates CtCNB1_0455 [cheY]/CtCNB1_0474 [cheY] and CtCNB1_0479 [cheB] by phosphorylation.
* CtCNB1_0479 [cheB] activates and inhibits CtCNB1_0033 [mcp] group (CtCNB1_0033 [mcp], CtCNB1_0834 [mcp], CtCNB1_0838 [mcp], CtCNB1_0846 [mcp], CtCNB1_1646 [mcp], CtCNB1_1647 [mcp], CtCNB1_2001 [mcp], CtCNB1_2201 [mcp], CtCNB1_2342 [mcp], CtCNB1_2901 [mcp], CtCNB1_2923 [mcp], CtCNB1_2983 [mcp], CtCNB1_3329 [mcp], CtCNB1_3490 [mcp], CtCNB1_4715 [mcp]) and CtCNB1_0955 [aer]/CtCNB1_2005 [aer]/CtCNB1_3064 [aer] by demethylation.
* CtCNB1_0955 [aer]/CtCNB1_2005 [aer]/CtCNB1_3064 [aer] activates the complex of CtCNB1_0476 [cheW] + CtCNB1_0475 [cheA].
* CtCNB1_0033 [mcp] group activates the complex of CtCNB1_0476 [cheW] + CtCNB1_0475 [cheA].
* CtCNB1_0455 [cheY]/CtCNB1_0474 [cheY] acts indirectly on the complex of CtCNB1_0466 [fliN] + CtCNB1_0465 [fliM] + CtCNB1_0459 [fliG].
* The complex of CtCNB1_0466 [fliN] + CtCNB1_0465 [fliM] + CtCNB1_0459 [fliG] acts indirectly on the complex of CtCNB1_0453 [motA] + CtCNB1_0454 [motB].
* CtCNB1_0478 [cheD] activates CtCNB1_0033 [mcp] group and CtCNB1_0955 [aer]/CtCNB1_2005 [aer]/CtCNB1_3064 [aer].
* CtCNB1_0477 [cheR] activates and inhibits CtCNB1_0033 [mcp] group and CtCNB1_0955 [aer]/CtCNB1_2005 [aer]/CtCNB1_3064 [aer] by methylation.
* CtCNB1_0456 [cheZ] inhibits CtCNB1_0455 [cheY]/CtCNB1_0474 [cheY] by dephosphorylation.
* CtCNB1_0466 [fliN] inhibits CtCNB1_0455 [cheY]/CtCNB1_0474 [cheY] by dephosphorylation.

## Genes
* CtCNB1_0033: methyl-accepting chemotaxis sensory transducer [K03406]
* CtCNB1_0834: methyl-accepting chemotaxis sensory transducer [K03406]
* CtCNB1_0838: methyl-accepting chemotaxis sensory transducer [K03406]
* CtCNB1_0846: methyl-accepting chemotaxis sensory transducer [K03406]
* CtCNB1_1646: methyl-accepting chemotaxis sensory transducer [K03406]
* CtCNB1_1647: methyl-accepting chemotaxis sensory transducer [K03406]
* CtCNB1_2001: methyl-accepting chemotaxis sensory transducer [K03406]
* CtCNB1_2201: methyl-accepting chemotaxis sensory transducer [K03406]
* CtCNB1_2342: nuclear Kfactor, putative [K03406]
* CtCNB1_2901: methyl-accepting chemotaxis sensory transducer [K03406]
* CtCNB1_2923: methyl-accepting chemotaxis sensory transducer [K03406]
* CtCNB1_2983: methyl-accepting chemotaxis sensory transducer [K03406]
* CtCNB1_3329: methyl-accepting chemotaxis sensory transducer [K03406]
* CtCNB1_3490: methyl-accepting chemotaxis sensory transducer [K03406]
* CtCNB1_4715: methyl-accepting chemotaxis sensory transducer [K03406]
* CtCNB1_0955: methyl-accepting chemotaxis sensory transducer [K03776]
* CtCNB1_2005: methyl-accepting chemotaxis sensory transducer [K03776]
* CtCNB1_3064: methyl-accepting chemotaxis sensory transducer [K03776]
* CtCNB1_0475: CheA signal transduction histidine kinase [K03407; EC 2.7.13.3]
* CtCNB1_0476: CheW protein [K03408]
* CtCNB1_0455: response regulator receiver protein [K03413]
* CtCNB1_0474: response regulator receiver protein [K03413]
* CtCNB1_0456: chemotaxis phosphatase, CheZ [K03414]
* CtCNB1_0479: response regulator receiver modulated CheB [K03412; EC 3.1.1.61, 3.5.1.44]
* CtCNB1_0478: CheD [K03411; EC 3.5.1.44]
* CtCNB1_0477: MCP methyltransferase, CheR-type [K00575; EC 2.1.1.80]
* CtCNB1_0459: flagellar motor switch protein FliG [K02410]
* CtCNB1_0465: flagellar motor switch protein FliM [K02416]
* CtCNB1_0466: flagellar motor switch protein FliN [K02417]
* CtCNB1_0453: MotA/TolQ/ExbB proton channel [K02556]
* CtCNB1_0454: OmpA/MotB [K02557]

The pathway described above: Bacterial chemotaxis - Comamonas thiooxydans
KEGG pathway ctt02030
Class: Cellular Processes > Cell motility

Chemotaxis is the process by which cells sense chemical gradients in their environment and then move towards more favorable conditions. In chemotaxis, events at the receptors control autophosphorylation of the CheA histidine kinase, and the phosphohistidine is the substrate for the response regulator CheY, which catalyzes the transfer of the phosphoryl group to a conserved aspartate. The resulting CheY-P can interact with the switch mechanism in the motor. This interaction causes a change in behavior, such as in direction or speed of rotation of flagella.
